Reactions with no subsystem in unclassified Oscillibacter (metagenomic species pangenome msp_0841) (part 1 of 2)
Subsystem of Gut microbiome atlas model msp_0841, a genome-scale metabolic model of unclassified Oscillibacter (metagenomic species pangenome msp_0841). It holds 383 reactions.

- Phosphate + PPi -> H2O + Triphosphate in the cytosol. Triphosphate phosphohydrolase (EC 3.6.1.25, 3.6.1.1), no gene assigned.
- AMP + H+ + Triphosphate <-> ADP + PPi in the cytosol. adenylate kinase (Inorganic triphosphate) (EC 2.7.4.3), no gene assigned.
- H2O + Adenosine 3-5-bisphosphate -> Phosphate + AMP + H+ in the cytosol. Adenosine 3',5'-bisphosphate 3'(2')-phosphohydrolase (EC 3.1.3.7), no gene assigned.
- NH3 + S-Inosyl-L-homocysteine -> H2O + S-Adenosyl-homocysteine + H+ in the cytosol. S-Adenosyl-L-homocysteine aminohydrolase (EC 3.5.4.28), no gene assigned.
- 2 S-Adenosyl-L-methionine + UroporphyrinogenIII <-> 2 S-Adenosyl-homocysteine + 4 H+ + Sirohydrochlorin in the cytosol. uroporphyrinogen methyltransferase (EC 2.1.1.107), no gene assigned.
- Fe2+ + Sirohydrochlorin <-> 2 H+ + Siroheme in the cytosol. sirohydrochlorin ferrochelatase, no gene assigned.
- 54.613 H2O + 59.98 ATP + 0.001787 NAD + 4.5e-05 NADH + 0.000335 NADPH + 0.000112 NADP + 0.000168 CoA + 0.01128 NH3 + 0.000223 FAD + 0.000223 Pyridoxal phosphate + 0.000223 S-Adenosyl-L-methionine + 0.000279 Acetyl-CoA + 0.2557 L-Glutamate + 0.000223 Heme + 0.003008 Mn2+ + 0.5953 Glycine + 0.003008 Zn2+ + 0.4991 L-Alanine + 0.2091 GTP + 0.3334 L-Lysine + 0.2342 L-Aspartate + 0.000223 GSH + 0.00376 Sulfate + 0.2874 L-Arginine + 0.1298 CTP + 0.2557 L-Glutamine + 0.2097 L-Serine + 0.000223 TPP + 0.003008 Cu2+ + 0.1493 L-Methionine + 0.1401 UTP + 0.004512 Ca2+ + 0.05523 L-Tryptophan + 0.18 L-Phenylalanine + 0.134 L-Tyrosine + 3.1e-05 Malonyl-CoA + 9.8e-05 Succinyl-CoA + 0.08899 L-Cysteine + 0.000223 Tetrahydrofolate + 0.004512 Cl- + 0.4378 L-Leucine + 0.02481 dATP + 0.03327 Putrescine + 0.0921 L-Histidine + 0.000223 5-10-Methylenetetrahydrofolate + 0.2148 L-Proline + 0.2342 L-Asparagine + 0.003008 Co2+ + 0.4119 L-Valine + 0.2465 L-Threonine + 0.000223 10-Formyltetrahydrofolate + 0.000223 Chorismate + 0.000223 Riboflavin + 0.02561 dGTP + 0.007519 Mg + 0.006744 Spermidine + 0.2823 L-Isoleucine + 0.000223 5-Methyltetrahydrofolate + 0.02561 dCTP + 0.02481 TTP + 0.000223 Siroheme + 5.5e-05 Bactoprenyl diphosphate + 0.006767 Fe2+ + 0.006767 fe3 + 0.001345 two linked disacharide tripeptide murein units (uncrosslinked, middle of chain) + 0.000605 two disacharide linked murein units, tripeptide crosslinked tetrapeptide (A2pm->D-ala) (middle of chain) + 0.005381 two linked disacharide tetrapeptide murein units (uncrosslinked, middle of chain) + 0.005448 two disacharide linked murein units, tetrapeptide corsslinked tetrapeptide (A2pm->D-ala) (middle of chain) + 0.000673 three disacharide linked murein units (tetrapeptide crosslinked tetrapeptide (A2pm->D-ala) & tetrapeptide corsslinked tetrapeptide (A2pm->D-ala)) (middle of chain) -> 59.81 ADP + 58.8062 Phosphate + 0.7498 PPi + 59.81 H+ + Biomass in the cytosol. Biomass_Bacteria, no gene assigned.
- H2O + Acetamide -> NH3 + Acetate in the cytosol. Acetamide amidohydrolase (EC 3.5.1.4), no gene assigned.
- Acetyl-CoA + Glutaconic acid <-> Acetate + Glutaconyl-1-CoA in the cytosol. (E)-Glutaconate CoA-transferase (EC 2.8.3.12), no gene assigned.
- CoA + 2-Amino-acetoacetate -> Acetyl-CoA + Glycine in the cytosol. Acetyl-CoA:glycine C-acetyltransferase (EC 2.3.1.29), no gene assigned.
- Acetyl-CoA + Maltose -> CoA + Acetyl-maltose in the cytosol. Acetyl-CoA:maltose O-acetyltransferase (EC 2.3.1.79), no gene assigned.
- Acetyl-CoA + Bekanamycin -> CoA + H+ + N6'-Acetylkanamycin-B in the cytosol. Acetyl-CoA:kanamycin-B N6'-acetyltransferase (EC 2.3.1.82), no gene assigned.
- CoA + 2-Oxoglutarate + H+ + dTDP-4-acetamido-4,6-dideoxy-D-glucose <-> Acetyl-CoA + L-Glutamate + dTDP-4-oxo-6-deoxy-D-glucose in the cytosol. dTDP-4-acetamido-4,6-dideoxy-D-glucose:2-oxoglutarate (EC 2.6.1.33), no gene assigned.
- Acetyl-CoA + beta-D-Galactoside -> CoA + 6-Acetyl-beta-D-galactoside in the cytosol. Acyl-CoA:beta-D-galactoside 6-acetyltransferase (EC 2.3.1.18), no gene assigned.
- Acetyl-CoA + D-Glucose -> CoA + 6-Acetyl-D-glucose in the cytosol. D-glucose O-acetyltransferase (EC 2.3.1.79), no gene assigned.
- Acetyl-CoA + Phosphinothricin <-> CoA + N-Acetylphinothricin in the cytosol. acetyl-CoA:phosphinothricin N-acetyltransferase (EC 2.3.1.183), no gene assigned.
- ATP + L-Glutamate + 10-Formyltetrahydrofolate -> ADP + Phosphate + H+ + 10-Formyl-THF-L-glutamate in the cytosol. 10-Formyltetrahydrofolate:L-glutamate ligase (ADP-forming) (EC 6.3.2.12, 6.3.2.17), no gene assigned.
- ATP + L-Glutamate + 10-Formyl-THF-L-glutamate -> ADP + Phosphate + H+ + 10-Formyl-THF-polyglutamate in the cytosol. 10-Formyltetrahydrofolyl L-glutamate:L-glutamate gamma-ligase (EC 6.3.2.17), no gene assigned.
- 2-Oxoglutarate + 4-Hydroxy-L-glutamate <-> L-Glutamate + 4-Hydroxy-2-oxoglutarate in the cytosol. 4-Hydroxy-L-glutamate:2-oxoglutarate aminotransferase (EC 2.6.1.23, 2.6.1.1), no gene assigned.
- 2 L-Glutamate + Oxidizedferredoxin <-> 2-Oxoglutarate + L-Glutamine + 2 H+ + Reducedferredoxin in the cytosol. L-Glutamate:ferredoxin oxidoreductase (transaminating) (EC 1.4.7.1), no gene assigned.
- CO2 + H+ + Succinyl-CoA + Reducedferredoxin <-> CoA + 2-Oxoglutarate + Oxidizedferredoxin in the cytosol. 2-oxoglutarate synthase (rev) (EC 1.2.7.3), no gene assigned.
- NADH + 2-Oxoglutarate + H+ -> NAD + 2-Hydroxyglutarate in the cytosol. rxn11732 (EC 1.1.1.95), no gene assigned.
- NADP + H+ + Reducedferredoxin <-> NADPH + Oxidizedferredoxin in the cytosol. Ferredoxin:NADP+ oxidoreductase (EC 1.18.1.2), no gene assigned.
- CoA + Pyruvate + Oxidizedferredoxin -> CO2 + Acetyl-CoA + H+ + Reducedferredoxin in the cytosol. rxn05938 (EC 1.2.7.1), no gene assigned.
- CoA + 2-Oxobutyrate + Oxidizedferredoxin <-> CO2 + H+ + Propionyl-CoA + Reducedferredoxin in the cytosol. 2-oxobutanoate:ferredoxin 2-oxidoreductase (CoA-propionylating) (EC 1.2.7.1, 1.2.7.2), no gene assigned.
- H2O + Glycodeoxycholate <-> Glycine + Deoxycholate in the cytosol. Glycodeoxycholate amidohydrolase (EC 3.5.1.24), no gene assigned.
- Glycine + H+ + L-Cysteine + D-Xylulose5-phosphate + O-Acetyl-L-homoserine -> 3 H2O + CO2 + NH3 + Pyruvate + Acetate + GABA + 4-Methyl-5--2-phosphoethyl-thiazole in the cytosol. thiazole phosphate synthesis (xylulose 5-phosphate), yeast-specific, no gene assigned.
- H2O + Cystathionine <-> NH3 + Pyruvate + Homocysteine in the cytosol. Cystathionine L-homocysteine-lyase (deaminating) (EC 4.4.1.8), no gene assigned.
- TPP + ALCTT <-> Pyruvate + 2-Hydroxyethyl-ThPP in the cytosol. 2-Acetolactate pyruvate-lyase (carboxylating) (EC 2.2.1.6), no gene assigned.
- Pyruvate + H+ + Protein N-pros-phosphohistidine -> Phosphoenolpyruvate + Protein histidine in the cytosol. Phosphoenolpyruvate:protein-L-histidine N-pros-phosphotransferase (EC 2.7.3.9), no gene assigned.
- Phosphoenolpyruvate + CDP -> Pyruvate + CTP in the cytosol. CTP:pyruvate O2-phosphotransferase (EC 2.7.1.40), no gene assigned.
- CoA + Pyruvate + FMN + H+ -> CO2 + Acetyl-CoA + FMNH2 in the cytosol. PDH2 (EC 1.2.7.1), no gene assigned.
- 5-10-Methylenetetrahydrofolate + dUMP + FMNH2 <-> FMN + Tetrahydrofolate + dTMP in the cytosol. TMDSf (EC 2.1.1.45), no gene assigned.
- NAD + Tetrahydrofolate -> NADH + 3 H+ + Folate in the cytosol. 5,6,7,8-Tetrahydrofolate:NAD+ oxidoreductase (EC 1.5.1.3), no gene assigned.
- NADP + Tetrahydrofolate -> NADPH + 3 H+ + Folate in the cytosol. 5,6,7,8-Tetrahydrofolate:NADP+ oxidoreductase (EC 1.5.1.3), no gene assigned.
- Pyruvate + dCTP <-> Phosphoenolpyruvate + dCDP in the cytosol. rxn90004 (EC 2.7.1.40), no gene assigned.
- UDP + Phosphoenolpyruvate -> Pyruvate + UTP in the cytosol. UTP:pyruvate O2-phosphotransferase (EC 2.7.1.40), no gene assigned.
- Pyruvate + TTP <-> Phosphoenolpyruvate + dTDP in the cytosol. rxn90005 (EC 2.7.1.40), no gene assigned.
- Phosphoenolpyruvate + IDP -> Pyruvate + ITP in the cytosol. ITP:pyruvate O2-phosphotransferase (EC 2.7.1.40), no gene assigned.
- ITP + D-fructose-6-phosphate -> IDP + D-fructose-1,6-bisphosphate in the cytosol. ITP:D-fructose-6-phosphate 1-phosphotransferase (EC 2.7.1.11), no gene assigned.
- AMP + ITP <-> ADP + IDP in the cytosol. adentylate kinase (ITP) (EC 2.7.4.3), no gene assigned.
- ITP + Sedoheptulose7-phosphate -> IDP + Sedoheptulose 1,7-bisphosphate in the cytosol. ITP:Sedoheptulose 7-phosphate 1-phosphotransferase (EC 2.7.1.11), no gene assigned.
- UTP + D-fructose-6-phosphate -> UDP + D-fructose-1,6-bisphosphate in the cytosol. UTP:D-fructose-6-phosphate 1-phosphotransferase (EC 2.7.1.11), no gene assigned.
- UTP + Sedoheptulose7-phosphate -> UDP + Sedoheptulose 1,7-bisphosphate in the cytosol. UTP:Sedoheptulose 7-phosphate 1-phosphotransferase (EC 2.7.1.11), no gene assigned.
- UTP + N-Acetyl-D-glucosamine1-phosphate <-> PPi + UDP-N-acetyl-D-galactosamine in the cytosol. UDP-N-acetylglucosamine diphosphorylase (EC 2.7.7.23), no gene assigned.
- H2O + UDP-N-acetyl-D-galactosamine -> UMP + N-Acetyl-D-galactosamine 1-phosphate in the cytosol. UDP-N-acetyl-D-galactosamine pyrophosphohydrolase (periplasm) (EC 3.6.1.45), no gene assigned.
- Undecaprenylphosphate + UDP-N-acetylmuramoyl-L-alanyl-D-glutamyl-L-lysyl-D-alanyl-D-alanine <-> UMP + N-acetylmuramoyl-L-alanyl-D-glutamyl-L-lysyl-D-alanyl-D-alanine-diphosphoundecaprenol in the cytosol. UDPMurAc(oyl-L-Ala-D-gamma-Glu-L-Lys-D-Ala-D-Ala):undecaprenyl- (EC 2.7.8.13), no gene assigned.
- UDP-N-acetylglucosamine + N-acetylmuramoyl-L-alanyl-D-glutamyl-L-lysyl-D-alanyl-D-alanine-diphosphoundecaprenol <-> UDP + Undecaprenyl-diphospho-N-acetylmuramoyl-(N-acetylglucosamine)-L-alanyl-D-glutamyl-L-lysyl-D-alanyl-D-alanine in the cytosol. UDP-N-acetylglucosamine-N-acetylmuramyl-(pentapeptide)pyrophosphoryl-undecaprenol N-acetylglucosamine transferase (EC 2.4.1.227), no gene assigned.
- ATP + NH3 + Undecaprenyl-diphospho-N-acetylmuramoyl-(N-acetylglucosamine)-L-alanyl-D-glutamyl-L-lysyl-D-alanyl-D-alanine -> ADP + Phosphate + H+ + Undecaprenyl-diphospho-N-acetylmuramoyl-(N-acetylglucosamine)-L-alanyl-D-glutaminyl-L-lysyl-D-alanyl-D-alanine in the cytosol. Undecaprenyl-diphospho-N-acetylmuramoyl-(N-acetylglucosamine)- (EC 6.3.1.2), no gene assigned.
- H2O + N-Acetyl-D-galactosamine 1-phosphate -> Phosphate + H+ + N-Acetyl-D-chondrosamine in the cytosol. N-acetyl-D-galactosamine 1-phosphatase (periplasm) (EC 3.1.3.10), no gene assigned.
- CTP + D-fructose-6-phosphate -> CDP + D-fructose-1,6-bisphosphate in the cytosol. CTP:D-fructose-6-phosphate 1-phosphotransferase (EC 2.7.1.11), no gene assigned.
- CTP + Sedoheptulose7-phosphate -> CDP + Sedoheptulose 1,7-bisphosphate in the cytosol. CTP:Sedoheptulose 7-phosphate 1-phosphotransferase (EC 2.7.1.11), no gene assigned.
- CTP + 1,2-didodecanoyl-sn-glycerol 3-phosphate <-> PPi + CDP-1,2-didodecanoylglycerol in the cytosol. CDP-diacylglycerol synthetase (n-C12:0) (EC 2.7.7.41), no gene assigned.
- Glycerol-3-phosphate + CDP-1,2-didodecanoylglycerol <-> CMP + Phosphatidylglycerophosphate didodecanoyl in the cytosol. Phosphatidylglycerol synthase (n-C12:0) (EC 2.7.8.5), no gene assigned.
- L-Serine + CDP-1,2-didodecanoylglycerol -> CMP + H+ + phosphatidylserine didodecanoyl in the cytosol. Phosphatidylserine syntase (n-C12:0) (EC 2.7.8.8), no gene assigned.
- CTP + 1,2-ditetradecanoyl-sn-glycerol 3-phosphate <-> PPi + CDP-1,2-ditetradecanoylglycerol in the cytosol. CDP-diacylglycerol synthetase (n-C14:0) (EC 2.7.7.41), no gene assigned.
- Glycerol-3-phosphate + CDP-1,2-ditetradecanoylglycerol <-> CMP + Phosphatidylglycerophosphate ditetradecanoyl in the cytosol. Phosphatidylglycerol synthase (n-C14:0) (EC 2.7.8.5), no gene assigned.
- L-Serine + CDP-1,2-ditetradecanoylglycerol -> CMP + H+ + phosphatidylserine ditetradecanoyl in the cytosol. Phosphatidylserine syntase (n-C14:0) (EC 2.7.8.8), no gene assigned.
- CTP + 1,2-ditetradec-7-enoyl-sn-glycerol 3-phosphate <-> PPi + CDP-1,2-ditetradec-7-enoylglycerol in the cytosol. CDP-diacylglycerol synthetase (n-C14:1) (EC 2.7.7.41), no gene assigned.
- Glycerol-3-phosphate + CDP-1,2-ditetradec-7-enoylglycerol <-> CMP + Phosphatidylglycerophosphate ditetradec-7-enoyl in the cytosol. Phosphatidylglycerol synthase (n-C14:1) (EC 2.7.8.5), no gene assigned.
- L-Serine + CDP-1,2-ditetradec-7-enoylglycerol -> CMP + H+ + phosphatidylserine ditetradec-7-enoyl in the cytosol. Phosphatidylserine syntase (n-C14:1) (EC 2.7.8.8), no gene assigned.
- CTP + 1,2-dihexadecanoyl-sn-glycerol 3-phosphate <-> PPi + CDP-1,2-dihexadecanoylglycerol in the cytosol. CDP-diacylglycerol synthetase (n-C16:0) (EC 2.7.7.41), no gene assigned.
- Glycerol-3-phosphate + CDP-1,2-dihexadecanoylglycerol -> CMP + Phosphatidylglycerophosphate dihexadecanoyl in the cytosol. Phosphatidylglycerol synthase (n-C16:0) (EC 2.7.8.5), no gene assigned.
- L-Serine + CDP-1,2-dihexadecanoylglycerol -> CMP + H+ + phosphatidylserine dihexadecanoyl in the cytosol. Phosphatidylserine syntase (n-C16:0) (EC 2.7.8.8), no gene assigned.
- CTP + 1,2-dihexadec-9-enoyl-sn-glycerol 3-phosphate <-> PPi + CDP-1,2-dihexadec-9-enoylglycerol in the cytosol. CDP-diacylglycerol synthetase (n-C16:1) (EC 2.7.7.41), no gene assigned.
- Glycerol-3-phosphate + CDP-1,2-dihexadec-9-enoylglycerol <-> CMP + Phosphatidylglycerophosphate dihexadec-9-enoyl in the cytosol. Phosphatidylglycerol synthase (n-C16:1) (EC 2.7.8.5), no gene assigned.
- L-Serine + CDP-1,2-dihexadec-9-enoylglycerol -> CMP + H+ + phosphatidylserine dihexadec-9-enoyl in the cytosol. Phosphatidylserine syntase (n-C16:1) (EC 2.7.8.8), no gene assigned.
- CTP + 1,2-dioctadecanoyl-sn-glycerol 3-phosphate <-> PPi + CDP-1,2-dioctadecanoylglycerol in the cytosol. CDP-diacylglycerol synthetase (n-C18:0) (EC 2.7.7.41), no gene assigned.
- Glycerol-3-phosphate + CDP-1,2-dioctadecanoylglycerol <-> CMP + Phosphatidylglycerophosphate dioctadecanoyl in the cytosol. Phosphatidylglycerol synthase (n-C18:0) (EC 2.7.8.5), no gene assigned.
- L-Serine + CDP-1,2-dioctadecanoylglycerol -> CMP + H+ + phosphatidylserine dioctadecanoyl in the cytosol. Phosphatidylserine syntase (n-C18:0) (EC 2.7.8.8), no gene assigned.
- CTP + 1,2-dioctadec-11-enoyl-sn-glycerol 3-phosphate <-> PPi + CDP-1,2-dioctadec-11-enoylglycerol in the cytosol. CDP-diacylglycerol synthetase (n-C18:1) (EC 2.7.7.41), no gene assigned.
- Glycerol-3-phosphate + CDP-1,2-dioctadec-11-enoylglycerol <-> CMP + Phosphatidylglycerophosphate dioctadec-11-enoyl in the cytosol. Phosphatidylglycerol synthase (n-C18:1) (EC 2.7.8.5), no gene assigned.
- L-Serine + CDP-1,2-dioctadec-11-enoylglycerol -> CMP + H+ + phosphatidylserine dioctadec-11-enoyl in the cytosol. Phosphatidylserine syntase (n-C18:1) (EC 2.7.8.8), no gene assigned.
- CTP + flavodoxin (reduced) <-> H2O + dCTP + flavodoxin (oxidized) in the cytosol. ribonucleoside-triphosphate reductase (CTP) (flavodoxin), no gene assigned.
- NADPH + H+ + flavodoxin (oxidized) <-> NADP + flavodoxin (reduced) in the cytosol. flavodoxin reductase (NADPH) (EC 1.18.1.2), no gene assigned.
- ATP + flavodoxin (reduced) <-> H2O + dATP + flavodoxin (oxidized) in the cytosol. ribonucleoside-triphosphate reductase (ATP) (flavodoxin), no gene assigned.
- H+ + dATP + 3-Phosphoglycerate <-> dADP + 1,3-Bisphospho-D-glycerate in the cytosol. rxn90003 (EC 2.7.2.3), no gene assigned.
- H+ + 3-Phosphoglycerate + dGTP <-> 1,3-Bisphospho-D-glycerate + dGDP in the cytosol. rxn90002 (EC 2.7.2.3), no gene assigned.
- CTP + L-Cysteine + 4-phosphopantothenate -> Phosphate + H+ + CDP + (R)-4'-Phosphopantothenoyl-L-cysteine in the cytosol. phosphopantothenate-cysteine ligase (EC 6.3.2.5), no gene assigned.
- CTP + 1,2-diisoheptadecanoyl-sn-glycerol 3-phosphate <-> PPi + CDP-1,2-diisoheptadecanoylglycerol in the cytosol. isoheptadecanoyl-phosphatidate cytidylyltransferase (EC 2.7.7.41), no gene assigned.
- L-Serine + CDP-1,2-diisoheptadecanoylglycerol -> CMP + H+ + Diisoheptadecanoylphosphatidylserine in the cytosol. isoheptadecanoyl-CDPdiacylglycerol-serine O-phosphatidyltransferase (EC 2.7.8.8), no gene assigned.
- Glycerol-3-phosphate + CDP-1,2-diisoheptadecanoylglycerol -> CMP + Diisoheptadecanoylphosphatidylglycerophosphate in the cytosol. isoheptadecanoyl-CDPdiacylglycerol:sn-glycerol-3-phosphate 3-phosphatidyltransferase (EC 2.7.8.5), no gene assigned.
- CTP + 1,2-dianteisoheptadecanoyl-sn-glycerol 3-phosphate <-> PPi + CDP-1,2-dianteisoheptadecanoylglycerol in the cytosol. anteisoheptadecanoyl-phosphatidate cytidylyltransferase (EC 2.7.7.41), no gene assigned.
- L-Serine + CDP-1,2-dianteisoheptadecanoylglycerol -> CMP + H+ + Dianteisoheptadecanoylphosphatidylserine in the cytosol. anteisoheptadecanoyl-CDPdiacylglycerol-serine O-phosphatidyltransferase (EC 2.7.8.8), no gene assigned.
- Glycerol-3-phosphate + CDP-1,2-dianteisoheptadecanoylglycerol -> CMP + Dianteisoheptadecanoylphosphatidylglycerophosphate in the cytosol. anteisoheptadecanoyl-CDPdiacylglycerol:sn-glycerol-3-phosphate 3-phosphatidyltransferase (EC 2.7.8.5), no gene assigned.
- CTP + 1,2-diisotetradecanoyl-sn-glycerol 3-phosphate <-> PPi + CDP-1,2-diisotetradecanoylglycerol in the cytosol. isotetradecanoyl-phosphatidate cytidylyltransferase (EC 2.7.7.41), no gene assigned.
- L-Serine + CDP-1,2-diisotetradecanoylglycerol -> CMP + H+ + Diisotetradecanoylphosphatidylserine in the cytosol. isotetradecanoyl-CDPdiacylglycerol-serine O-phosphatidyltransferase (EC 2.7.8.8), no gene assigned.
- Glycerol-3-phosphate + CDP-1,2-diisotetradecanoylglycerol -> CMP + Diisotetradecanoylphosphatidylglycerophosphate in the cytosol. isotetradecanoyl-CDPdiacylglycerol:sn-glycerol-3-phosphate 3-phosphatidyltransferase (EC 2.7.8.5), no gene assigned.
- CTP + 1,2-diisopentadecanoyl-sn-glycerol 3-phosphate <-> PPi + CDP-1,2-diisopentadecanoylglycerol in the cytosol. isopentadecanoyl-phosphatidate cytidylyltransferase (EC 2.7.7.41), no gene assigned.
- L-Serine + CDP-1,2-diisopentadecanoylglycerol -> CMP + H+ + Diisopentadecanoylphosphatidylserine in the cytosol. isopentadecanoyl-CDPdiacylglycerol-serine O-phosphatidyltransferase (EC 2.7.8.8), no gene assigned.
- Glycerol-3-phosphate + CDP-1,2-diisopentadecanoylglycerol -> CMP + Diisopentadecanoylphosphatidylglycerophosphate in the cytosol. isopentadecanoyl-CDPdiacylglycerol:sn-glycerol-3-phosphate 3-phosphatidyltransferase (EC 2.7.8.5), no gene assigned.
- CTP + 1,2-dianteisopentadecanoyl-sn-glycerol 3-phosphate <-> PPi + CDP-1,2-dianteisopentadecanoylglycerol in the cytosol. anteisopentadecanoyl-phosphatidate cytidylyltransferase (EC 2.7.7.41), no gene assigned.
- L-Serine + CDP-1,2-dianteisopentadecanoylglycerol -> CMP + H+ + Dianteisopentadecanoylphosphatidylserine in the cytosol. anteisopentadecanoyl-CDPdiacylglycerol-serine O-phosphatidyltransferase (EC 2.7.8.8), no gene assigned.
- Glycerol-3-phosphate + CDP-1,2-dianteisopentadecanoylglycerol -> CMP + Dianteisopentadecanoylphosphatidylglycerophosphate in the cytosol. anteisopentadecanoyl-CDPdiacylglycerol:sn-glycerol-3-phosphate 3-phosphatidyltransferase (EC 2.7.8.5), no gene assigned.
- CTP + 1,2-diisohexadecanoyl-sn-glycerol 3-phosphate <-> PPi + CDP-1,2-diisohexadecanoylglycerol in the cytosol. isohexadecanoyl-phosphatidate cytidylyltransferase (EC 2.7.7.41), no gene assigned.
- L-Serine + CDP-1,2-diisohexadecanoylglycerol -> CMP + H+ + Diisohexadecanoylphosphatidylserine in the cytosol. isohexadecanoyl-CDPdiacylglycerol-serine O-phosphatidyltransferase (EC 2.7.8.8), no gene assigned.
- Glycerol-3-phosphate + CDP-1,2-diisohexadecanoylglycerol -> CMP + Diisohexadecanoylphosphatidylglycerophosphate in the cytosol. isohexadecanoyl-CDPdiacylglycerol:sn-glycerol-3-phosphate 3-phosphatidyltransferase (EC 2.7.8.5), no gene assigned.
- 2-Oxobutyrate + 2-Hydroxyethyl-ThPP -> TPP + 2-Aceto-2-hydroxybutanoate in the cytosol. (S)-2-Aceto-2-hydroxybutanoate pyruvate-lyase (carboxylating) (EC 2.2.1.6), no gene assigned.
- TPP + D-Xylulose5-phosphate <-> Glyceraldehyde3-phosphate + 2-(1,2-Dihydroxyethyl)-TPP in the cytosol. D-xylulose-5-phosphate:thiamin diphosphate (EC 2.2.1.1, 2.2.1.3), no gene assigned.
- TPP + Sedoheptulose7-phosphate <-> ribose-5-phosphate + 2-(1,2-Dihydroxyethyl)-TPP in the cytosol. D-Sedoheptulose-7-phosphate:thiamin diphosphate (EC 2.2.1.1), no gene assigned.
- H2O + Taurodeoxycholate <-> Taurine + Deoxycholate in the cytosol. Taurodeoxycholate amidohydrolase (EC 3.5.1.24), no gene assigned.
- D-glucose-6-phosphate <-> D-fructose-6-phosphate in the cytosol. D-Glucose-6-phosphate ketol-isomerase (EC 5.3.1.9), no gene assigned.
- PPi + D-fructose-6-phosphate -> Phosphate + H+ + D-fructose-1,6-bisphosphate in the cytosol. Pyrophosphate:D-fructose-6-phosphate 1-phosphotransferase (EC 2.7.1.90), no gene assigned.
- NADP + trans-1,2-Dihydrobenzene-1,2-diol -> NADPH + H+ + Catechol in the cytosol. trans-1,2-dihydrobenzene-1,2-diol:NADP+ oxidoreductase (EC 1.3.1.20), no gene assigned.
- H2O + Glycerophosphodiester -> Alcohol + Glycerol-3-phosphate in the cytosol. Glycerophosphodiester glycerophosphohydrolase (EC 3.1.4.46), no gene assigned.
- Glycerol-3-phosphate + 0.1 Palmitoyl-CoA + 0.03 strcoa + 0.03 Myristoyl-CoA + 0.07 fa11coa + 0.17 fa12coa + 0.01 fa1coa + 0.2 fa3coa + 0.34 fa4coa + 0.05 fa6coa <-> CoA + 0.01 1ag3p_BS in the cytosol. G3POA_BS (EC 2.3.1.15), no gene assigned.
- Glycerol-3-phosphate + 0.1 Palmitoyl-CoA + 0.03 strcoa + 0.03 Myristoyl-CoA + 0.07 Iso-C17:0 CoA + 0.17 Anteiso-C17:0 CoA + 0.01 Iso-C14:0 CoA + 0.2 Iso-C15:0 CoA + 0.34 Anteiso-C15:0 CoA + 0.05 Iso-C16:0 CoA <-> CoA + 0.01 1ag3p_BS in the cytosol. glycerol-3-phosphate O-acyltransferase (EC 2.3.1.15), no gene assigned.
- Glycerol-3-phosphate + Dodecanoyl-ACP -> ACP + 1-dodecanoyl-sn-glycerol 3-phosphate in the cytosol. glycerol-3-phosphate acyltransferase (C12:0) (EC 2.3.1.15), no gene assigned.
- CoA + Myristoyl-ACP <-> Myristoyl-CoA + ACP in the cytosol. tetradecanoyl-ACP:[acyl-carrier-protein] transferase (EC 2.3.1.1), no gene assigned.
- Glycerol-3-phosphate + Myristoyl-CoA -> CoA + 1-tetradecanoyl-sn-glycerol 3-phosphate in the cytosol. myristoyl-glycerol-3-phosphate O-acyltransferase (EC 2.3.1.15), no gene assigned.
- Myristoyl-ACP + 1-tetradecanoyl-sn-glycerol 3-phosphate -> ACP + 1,2-ditetradecanoyl-sn-glycerol 3-phosphate in the cytosol. 1-tetradecanoyl-sn-glycerol 3-phosphate O-acyltransferase (n-C14:0) (EC 2.3.1.51), no gene assigned.
- Tetradecenoyl-ACP + 1-tetradec-7-enoyl-sn-glycerol 3-phosphate <-> ACP + 1,2-ditetradec-7-enoyl-sn-glycerol 3-phosphate in the cytosol. 1-tetradec-7-enoyl-sn-glycerol 3-phosphate O-acyltransferase (n-C14:1) (EC 2.3.1.51), no gene assigned.
- Octadecenoyl-ACP + 1-octadec-11-enoyl-sn-glycerol 3-phosphate <-> ACP + 1,2-dioctadec-11-enoyl-sn-glycerol 3-phosphate in the cytosol. 1-octadec-7-enoyl-sn-glycerol 3-phosphate O-acyltransferase (n-C18:1) (EC 2.3.1.51), no gene assigned.
- Glycerol-3-phosphate + Tetradecenoyl-ACP <-> ACP + 1-tetradec-7-enoyl-sn-glycerol 3-phosphate in the cytosol. glycerol-3-phosphate acyltransferase (C14:1) (EC 2.3.1.15), no gene assigned.
- Glycerol-3-phosphate + Octadecenoyl-ACP <-> ACP + 1-octadec-11-enoyl-sn-glycerol 3-phosphate in the cytosol. glycerol-3-phosphate acyltransferase (C18:1) (EC 2.3.1.15), no gene assigned.
- H2O + 1-octadec-11-enoyl-sn-glycerol 3-phosphate -> H+ + Glycerol-3-phosphate + octadecenoate in the cytosol. Lysophospholipase L1 (2-acylglycerophosphotidate, n-C18:1) (periplasm) (EC 3.1.1.5), no gene assigned.
- Glycerol-3-phosphate + Myristoyl-ACP -> ACP + 1-tetradecanoyl-sn-glycerol 3-phosphate in the cytosol. glycerol-3-phosphate acyltransferase (C14:0) (EC 2.3.1.15), no gene assigned.
- H2O + 1-tetradecanoyl-sn-glycerol 3-phosphate -> H+ + Glycerol-3-phosphate + Myristic acid in the cytosol. Lysophospholipase L1 (2-acylglycerophosphotidate, n-C14:0) (periplasm) (EC 3.1.1.5), no gene assigned.
- Glycerol-3-phosphate + Palmitoyl-ACP -> ACP + 1-hexadecanoyl-sn-glycerol 3-phosphate in the cytosol. glycerol-3-phosphate acyltransferase (C16:0) (EC 2.3.1.15), no gene assigned.
- Palmitoyl-ACP + 1-hexadecanoyl-sn-glycerol 3-phosphate -> ACP + 1,2-dihexadecanoyl-sn-glycerol 3-phosphate in the cytosol. 1-hexadecanoyl-sn-glycerol 3-phosphate O-acyltransferase (n-C16:0) (EC 2.3.1.51), no gene assigned.
- H2O + 1-hexadecanoyl-sn-glycerol 3-phosphate -> H+ + Glycerol-3-phosphate + Palmitate in the cytosol. Lysophospholipase L1 (2-acylglycerophosphotidate, n-C16:0) (periplasm) (EC 3.1.1.5), no gene assigned.
- Glycerol-3-phosphate + Hexadecenoyl-ACP -> ACP + 1-hexadec-9-enoyl-sn-glycerol 3-phosphate in the cytosol. glycerol-3-phosphate acyltransferase (C16:1) (EC 2.3.1.15), no gene assigned.
- Hexadecenoyl-ACP + 1-hexadec-9-enoyl-sn-glycerol 3-phosphate -> ACP + 1,2-dihexadec-9-enoyl-sn-glycerol 3-phosphate in the cytosol. 1-hexadec-7-enoyl-sn-glycerol 3-phosphate O-acyltransferase (n-C16:1) (EC 2.3.1.51), no gene assigned.
- H2O + 1-hexadec-9-enoyl-sn-glycerol 3-phosphate -> H+ + Glycerol-3-phosphate + hexadecenoate in the cytosol. Lysophospholipase L1 (2-acylglycerophosphotidate, n-C16:1) (periplasm) (EC 3.1.1.5), no gene assigned.
- Glycerol-3-phosphate + Octadecanoyl-ACP -> ACP + 1-octadecanoyl-sn-glycerol 3-phosphate in the cytosol. glycerol-3-phosphate acyltransferase (C18:0) (EC 2.3.1.15), no gene assigned.
- Octadecanoyl-ACP + 1-octadecanoyl-sn-glycerol 3-phosphate -> ACP + 1,2-dioctadecanoyl-sn-glycerol 3-phosphate in the cytosol. 1-octadecanoyl-sn-glycerol 3-phosphate O-acyltransferase (n-C18:0) (EC 2.3.1.51), no gene assigned.
- H2O + 1-octadecanoyl-sn-glycerol 3-phosphate -> H+ + Glycerol-3-phosphate + ocdca in the cytosol. Lysophospholipase L1 (2-acylglycerophosphotidate, n-C18:0) (periplasm) (EC 3.1.1.5), no gene assigned.
- Glycerol-3-phosphate + Palmitoyl-CoA -> CoA + 1-hexadecanoyl-sn-glycerol 3-phosphate in the cytosol. palmitoyl-glycerol-3-phosphate O-acyltransferase (EC 2.3.1.15), no gene assigned.
- Palmitoyl-CoA + 1-hexadecanoyl-sn-glycerol 3-phosphate -> CoA + 1,2-dihexadecanoyl-sn-glycerol 3-phosphate in the cytosol. palmitoyl-1-acylglycerol-3-phosphate O-acyltransferase (EC 2.3.1.51), no gene assigned.
- Glycerol-3-phosphate + fa11coa -> CoA + 1-isoheptadecanoyl-sn-glycerol 3-phosphate in the cytosol. isoheptadecanoyl-glycerol-3-phosphate O-acyltransferase (EC 2.3.1.15), no gene assigned.
- fa11coa + 1-isoheptadecanoyl-sn-glycerol 3-phosphate -> CoA + 1,2-diisoheptadecanoyl-sn-glycerol 3-phosphate in the cytosol. isoheptadecanoyl-1-acylglycerol-3-phosphate O-acyltransferase (EC 2.3.1.51), no gene assigned.
- Glycerol-3-phosphate + fa12coa -> CoA + 1-anteisoheptadecanoyl-sn-glycerol 3-phosphate in the cytosol. anteisoheptadecanoyl-glycerol-3-phosphate O-acyltransferase (EC 2.3.1.15), no gene assigned.
- fa12coa + 1-anteisoheptadecanoyl-sn-glycerol 3-phosphate -> CoA + 1,2-dianteisoheptadecanoyl-sn-glycerol 3-phosphate in the cytosol. anteisoheptadecanoyl-1-acylglycerol-3-phosphate O-acyltransferase (EC 2.3.1.51), no gene assigned.
- Glycerol-3-phosphate + fa1coa -> CoA + 1-isotetradecanoyl-sn-glycerol 3-phosphate in the cytosol. isotetradecanoyl-glycerol-3-phosphate O-acyltransferase (EC 2.3.1.15), no gene assigned.
- fa1coa + 1-isotetradecanoyl-sn-glycerol 3-phosphate -> CoA + 1,2-diisotetradecanoyl-sn-glycerol 3-phosphate in the cytosol. isotetradecanoyl-1-acylglycerol-3-phosphate O-acyltransferase (EC 2.3.1.51), no gene assigned.
- Glycerol-3-phosphate + fa3coa -> CoA + 1-isopentadecanoyl-sn-glycerol 3-phosphate in the cytosol. isopentadecanoyl-glycerol-3-phosphate O-acyltransferase (EC 2.3.1.15), no gene assigned.
- fa3coa + 1-isopentadecanoyl-sn-glycerol 3-phosphate -> CoA + 1,2-diisopentadecanoyl-sn-glycerol 3-phosphate in the cytosol. isopentadecanoyl-1-acylglycerol-3-phosphate O-acyltransferase (EC 2.3.1.51), no gene assigned.
- Glycerol-3-phosphate + fa4coa -> CoA + 1-anteisopentadecanoyl-sn-glycerol 3-phosphate in the cytosol. anteisopentadecanoyl-glycerol-3-phosphate O-acyltransferase (EC 2.3.1.15), no gene assigned.
- fa4coa + 1-anteisopentadecanoyl-sn-glycerol 3-phosphate -> CoA + 1,2-dianteisopentadecanoyl-sn-glycerol 3-phosphate in the cytosol. anteisopentadecanoyl-1-acylglycerol-3-phosphate O-acyltransferase (EC 2.3.1.51), no gene assigned.
- Glycerol-3-phosphate + fa6coa -> CoA + 1-isohexadecanoyl-sn-glycerol 3-phosphate in the cytosol. isohexadecanoyl-glycerol-3-phosphate O-acyltransferase (EC 2.3.1.15), no gene assigned.
- fa6coa + 1-isohexadecanoyl-sn-glycerol 3-phosphate -> CoA + 1,2-diisohexadecanoyl-sn-glycerol 3-phosphate in the cytosol. isohexadecanoyl-1-acylglycerol-3-phosphate O-acyltransferase (EC 2.3.1.51), no gene assigned.
- ATP + CoA + H+ + ocdca -> PPi + AMP + strcoa in the cytosol. fatty-acid-CoA ligase (octadecanoate transport via vectoral Co-A coupling) (EC 6.2.1.3), no gene assigned.
- strcoa + 1-octadecanoyl-sn-glycerol 3-phosphate -> CoA + 1,2-dioctadecanoyl-sn-glycerol 3-phosphate in the cytosol. stearoyl-1-acylglycerol-3-phosphate O-acyltransferase (EC 2.3.1.51), no gene assigned.
- ATP + CoA + H+ + hexadecenoate -> PPi + AMP + Hexadecenoyl-CoA in the cytosol. fatty-acid-CoA ligase (hexadecenoate transport via vectoral Co-A coupling) (EC 6.2.1.3), no gene assigned.
- Myristoyl-CoA + 1-tetradecanoyl-sn-glycerol 3-phosphate -> CoA + 1,2-ditetradecanoyl-sn-glycerol 3-phosphate in the cytosol. myristoyl-1-acylglycerol-3-phosphate O-acyltransferase (EC 2.3.1.51), no gene assigned.
- ATP + CoA + H+ + octadecenoate -> PPi + AMP + Octadecenoyl-CoA in the cytosol. fatty-acid-CoA ligase (octadecenoate transport via vectoral Co-A coupling) (EC 6.2.1.3), no gene assigned.
- H2O + 1-tetradec-7-enoyl-sn-glycerol 3-phosphate -> H+ + Glycerol-3-phosphate + tetradecenoate in the cytosol. Lysophospholipase L1 (2-acylglycerophosphotidate, n-C14:1) (periplasm) (EC 3.1.1.5), no gene assigned.
- ATP + CoA + H+ + tetradecenoate -> PPi + AMP + Tetradecenoyl-CoA in the cytosol. fatty-acid-CoA ligase (tetradecenoate transport via vectoral Co-A coupling) (EC 6.2.1.3), no gene assigned.
- Dodecanoyl-ACP + 1-dodecanoyl-sn-glycerol 3-phosphate -> ACP + 1,2-didodecanoyl-sn-glycerol 3-phosphate in the cytosol. 1-tetradecanoyl-sn-glycerol 3-phosphate O-acyltransferase (n-C12:0) (EC 2.3.1.51), no gene assigned.
- H2O + 1-dodecanoyl-sn-glycerol 3-phosphate -> H+ + Glycerol-3-phosphate + ddca in the cytosol. Lysophospholipase L1 (2-acylglycerophosphotidate, n-C12:0) (periplasm) (EC 3.1.1.5), no gene assigned.
- ATP + CoA + H+ + ddca -> PPi + AMP + Lauroyl-CoA in the cytosol. fatty-acid-CoA ligase (dodecanoate transport via vectoral Co-A coupling) (EC 6.2.1.3), no gene assigned.
- H2O + Glycerone-phosphate -> Phosphate + H+ + Glycerone in the cytosol. Glycerone phosphate phosphohydrolase (alkaline optimum) (EC 3.1.3.1), no gene assigned.
- H2O + sn-glycero-3-Phospho-1-inositol -> Glycerol-3-phosphate + L-Inositol in the cytosol. sn-Glycero-3-phospho-1-inositol glycerophosphohydrolase (EC 3.1.4.44, 3.1.4.46), no gene assigned.
- H2O + S-Ribosylhomocysteine -> D-Ribose + Homocysteine in the cytosol. S-(5-deoxy-D-ribos-5-yl)-L-homocysteine homocysteine-lyase (EC 4.4.1.21), no gene assigned.
- Putrescine + Carbamoylphosphate -> Phosphate + 2 H+ + N-Carbamoylputrescine in the cytosol. Carbamoyl-phosphate:putrescine carbamoyltransferase (EC 2.1.3.6), no gene assigned.
- H2O + Lactose-6-phosphate -> Phosphate + H+ + LACT in the cytosol. Lactose 6-phosphate galactohydrolase (EC 3.2.1.23), no gene assigned.
- H2O + LACT -> D-Glucose + Galactose in the cytosol. Lactose galactohydrolase (EC 3.2.1.108, 3.2.1.23), no gene assigned.
- D-Glucose <-> D-Fructose in the cytosol. xylose isomerase (EC 5.3.1.5), no gene assigned.
- ATP + D-Fructose -> ADP + D-fructose-6-phosphate in the cytosol. ATP:D-fructose 6-phosphotransferase (EC 2.7.1.1, 2.7.1.4), no gene assigned.
- Maltose + Maltohexaose <-> D-Glucose + Maltoheptaose in the cytosol. Amylomaltase (maltohexaose) (EC 2.4.1.25), no gene assigned.
- ATP + D-Glucose -> ADP + beta-D-Glucose 6-phosphate in the cytosol. Glucokinase (EC 2.7.1.2), no gene assigned.
- H2O + alpha-Methyl-D-glucoside <-> D-Glucose + Methanol in the cytosol. beta-glucosidase (methyl-alpha-D-glucoside) (EC 3.2.1.21), no gene assigned.
- H2O + beta-Methylglucoside <-> D-Glucose + Methanol in the cytosol. beta-glucosidase (EC 3.2.1.21), no gene assigned.
- H2O + Protein glutamate methyl ester <-> H+ + Methanol + Protein glutamate in the cytosol. Protein-L-glutamate-O4-methyl-ester acylhydrolase (EC 3.1.1.61), no gene assigned.
- S-Adenosyl-L-methionine + Protein glutamate -> S-Adenosyl-homocysteine + Protein glutamate methyl ester in the cytosol. S-Adenosyl-L-methionine:protein-L-glutamate O-methyltransferase (EC 2.1.1.80), no gene assigned.
- H+ + 3-Methyl-2-oxobutanoate + Lipoamide -> CO2 + S-(2-Methylpropionyl)-dihydrolipoamide in the cytosol. 3-methyl-2-oxobutanoate:[dihydrolipoyllysine-residue (EC 1.2.4.4), no gene assigned.
- H+ + 4MOP + Lipoamide -> CO2 + S-(3-Methylbutanoyl)-dihydrolipoamide in the cytosol. 4-methyl-2-oxopentanoate:[dihydrolipoyllysine-residue (EC 1.2.4.4), no gene assigned.
- NADH + H+ + 3-Oxo-2-methylpropanoate -> NAD + 3-Hydroxyisobutyrate in the cytosol. 3-Hydroxy-2-methylpropanoate:NAD+ oxidoreductase (EC 1.1.1.31, 1.1.1.35), no gene assigned.
- H2O + Pyrimidine 5'-nucleotide -> 3 H+ + ribose-5-phosphate + Pyrimidine in the cytosol. Pyrimidine-5'-nucleotide phosphoribo(deoxyribo)hydrolase (EC 3.2.2.10), no gene assigned.
- Phosphate + H+ + Nebularine <-> Purine + Ribose 1-phosphate in the cytosol. Purine nucleoside:orthophosphate ribosyltransferase (EC 2.4.2.1), no gene assigned.
- NADPH + H+ + 5-Dehydroshikimate -> NADP + Shikimate in the cytosol. Shikimate:NADP+ 5-oxidoreductase (EC 1.1.1.25), no gene assigned.
- H2O + NG,NG-Dimethyl-L-arginine -> Citrulline + (CH3)2NH in the cytosol. NG,NG-Dimethyl-L-arginine dimethylamidohydrolase (EC 3.5.3.18), no gene assigned.
- NADPH + H+ + Cholestenone -> NADP + 5alpha-Cholestan-3-one in the cytosol. 5alpha-cholestan-3-one:NADP+ delta7-oxidoreductase (EC 1.3.1.22), no gene assigned.
- H2O + 3-Lysolecithin -> Carboxylic acid + H+ + Glycerophosphocholine in the cytosol. 2-Acyl-sn-glycero-3-phosphocholine acylhydrolase (EC 3.1.1.5), no gene assigned.
- H2O + Oleate -> (R)-10-Hydroxystearate in the cytosol. (R)-10-Hydroxystearate 10-hydro-lyase (EC 4.2.1.53), no gene assigned.
- H+ + ALCTT <-> CO2 + ACTN in the cytosol. 2-Acetolactate carboxy-lyase (EC 4.1.1.5), no gene assigned.
- dTDPglucose <-> dTDP-galactose in the cytosol. dTDPglucose 4-epimerase (EC 5.1.3.2), no gene assigned.
- H2O + 3'-Ribonucleotide -> Phosphate + H+ + Ribonucleoside in the cytosol. 3'-Ribonucleotide phosphohydrolase (EC 3.1.3.6), no gene assigned.
- H2O + O2 + 2,5-Dihydroxypyridine -> Formate + 2 H+ + Maleamate in the cytosol. 2,5-Dihydroxypyridine:oxygen 5,6-oxidoreductase (EC 1.13.11.9), no gene assigned.
- H2O + Formyl-L-methionyl peptide <-> Formate + H+ + Methionyl peptide in the cytosol. Formyl-L-methionyl peptide amidohydrolase (EC 3.5.1.88), no gene assigned.
- H2O + 2',3'-Cyclic nucleotide -> Nucleoside 3'-phosphate in the cytosol. Nucleoside-2',3'-cyclic-phosphate 3'-nucleotidohydrolase (EC 3.1.4.16), no gene assigned.
- H2O + Galactosylglycerol -> Glycerol + Galactose in the cytosol. Galactosylglycerol galactohydrolase (EC 3.2.1.23), no gene assigned.
- NAD + (S,S)-2,3-Butanediol <-> NADH + H+ + (S)-Acetoin in the cytosol. (S,S)-Butane-2,3-diol:NAD+ oxidoreductase (EC 1.1.1.76), no gene assigned.
- H2O + N-Acetylmuramoyl-Ala <-> L-Alanine + N-Acetyl-D-muramoate in the cytosol. N-Acetylmuramoyl-Ala amidohydrolase (EC 3.5.1.28), no gene assigned.
- H2O + N-Acetylmuramoyl-Ala <-> L-Alanine + N-Acetylmuramate in the cytosol. N-Acetylmuramoyl-Ala amidohydrolase (EC 3.5.1.28), no gene assigned.
- H2O + Globoside -> N-Acetyl-D-chondrosamine + Trihexosylceramide in the cytosol. Trihexosylceramide N-acetylhexosaminohydrolase (EC 3.2.1.52), no gene assigned.
- H+ + Lipoamide + 3MOP -> CO2 + S-(2-Methylbutanoyl)-dihydrolipoamide in the cytosol. (S)-3-Methyl-2-oxopentanoate:[dihydrolipoyllysine-residue (EC 1.2.4.4), no gene assigned.